A KEGG organism pathway
Organism: Xanthomonas dyei (Prokaryotes > Bacteria > other Gammaproteobacteria > Xanthomonas)
Projected from a reference pathway through KEGG orthologs, so not all of it need apply to this organism.

## Reaction sequence 1
1. Phosphatidylethanolamine => Phosphatidyl-N-methylethanolamine. S-Adenosyl-L-methionine + Phosphatidylethanolamine <=> S-Adenosyl-L-homocysteine + Phosphatidyl-N-methylethanolamine (R02056, EC 2.1.1.17). Catalysed by phosphatidylethanolamine/phosphatidyl-N-methylethanolamine N-methyltransferase: NYR95_00210.
2. Phosphatidyl-N-methylethanolamine => Phosphatidyl-N-dimethylethanolamine. S-Adenosyl-L-methionine + Phosphatidyl-N-methylethanolamine <=> S-Adenosyl-L-homocysteine + Phosphatidyl-N-dimethylethanolamine (R03424, EC 2.1.1.71). Catalysed by phosphatidylethanolamine/phosphatidyl-N-methylethanolamine N-methyltransferase: NYR95_00210.
3. Phosphatidyl-N-dimethylethanolamine => Phosphatidylcholine. S-Adenosyl-L-methionine + Phosphatidyl-N-dimethylethanolamine <=> S-Adenosyl-L-homocysteine + Phosphatidylcholine (R01320, EC 2.1.1.71). Catalysed by phosphatidylethanolamine/phosphatidyl-N-methylethanolamine N-methyltransferase: NYR95_00210.

## Reaction sequence 2
1. Phosphatidate => CDP-diacylglycerol. CTP + Phosphatidate <=> Diphosphate + CDP-diacylglycerol (R01799, EC 2.7.7.41). Catalysed by phosphatidate cytidylyltransferase: NYR95_03115, NYR95_08610.
2. CDP-diacylglycerol => Phosphatidylserine. CDP-diacylglycerol + L-Serine <=> CMP + Phosphatidylserine (R01800, EC 2.7.8.8). Catalysed by CDP-diacylglycerol---serine O-phosphatidyltransferase: NYR95_12240, pssA (NYR95_18690).
3. Phosphatidylserine => Phosphatidylethanolamine. Phosphatidylserine <=> Phosphatidylethanolamine + CO2 (R02055, EC 4.1.1.65). Catalysed by phosphatidylserine decarboxylase: asd (NYR95_14765).

## Further reactions
  1,2-Diacyl-sn-glycerol => Phosphatidate. ATP + 1,2-Diacyl-sn-glycerol <=> ADP + Phosphatidate (R02240, EC 2.7.1.107). Catalysed by diacylglycerol kinase (ATP): NYR95_04955.
  Phosphatidylcholine => Choline phosphate + 1,2-Diacyl-sn-glycerol. Phosphatidylcholine + H2O <=> 1,2-Diacyl-sn-glycerol + Choline phosphate (R01312, EC 3.1.4.3). Catalysed by phospholipase C: NYR95_05810, NYR95_16680.
  Phosphatidylcholine => 1-Acyl-sn-glycero-3-phosphocholine. Phosphatidylcholine + H2O <=> 1-Acyl-sn-glycero-3-phosphocholine + Fatty acid (R01315, EC 3.1.1.4). Catalysed by phospholipase A1/A2: NYR95_08870.
  Phosphatidylcholine => 2-Acyl-sn-glycero-3-phosphocholine. Phosphatidylcholine + H2O <=> 2-Acyl-sn-glycero-3-phosphocholine + Fatty acid (R01316, EC 3.1.1.32). Catalysed by phospholipase A1/A2: NYR95_08870.
  sn-Glycero-3-phosphocholine => sn-Glycerol 3-phosphate + Choline. sn-Glycero-3-phosphocholine + H2O <=> Choline + sn-Glycerol 3-phosphate (R01030, EC 3.1.4.46). Catalysed by glycerophosphoryl diester phosphodiesterase: NYR95_06295, NYR95_23045.
  sn-Glycerol 3-phosphate <=> Glycerone phosphate. sn-Glycerol 3-phosphate + NAD+ <=> Glycerone phosphate + NADH + H+ (R00842, EC 1.1.1.94). Catalysed by glycerol-3-phosphate dehydrogenase (NAD(P)+): NYR95_01255.
  1-Acyl-sn-glycerol 3-phosphate => Phosphatidate. Phosphatidate + CoA <=> 1-Acyl-sn-glycerol 3-phosphate + Acyl-CoA (R02241, EC 2.3.1.51). Catalysed by 1-acyl-sn-glycerol-3-phosphate acyltransferase: NYR95_21580.
  sn-Glycerol 3-phosphate <=> Glycerone phosphate. sn-Glycerol 3-phosphate + NADP+ <=> Glycerone phosphate + NADPH + H+ (R00844, EC 1.1.1.94). Catalysed by glycerol-3-phosphate dehydrogenase (NAD(P)+): NYR95_01255.
  sn-Glycerol 3-phosphate <=> Glycerone phosphate. sn-Glycerol 3-phosphate + FAD <=> Glycerone phosphate + FADH2 (R00848, EC 1.1.5.3). Catalysed by glycerol-3-phosphate dehydrogenase: glpD (NYR95_02070).
  sn-Glycerol 3-phosphate => 1-Acyl-sn-glycerol 3-phosphate. sn-Glycerol 3-phosphate + Acyl-CoA <=> 1-Acyl-sn-glycerol 3-phosphate + CoA (R00851, EC 2.3.1.15). Catalysed by glycerol-3-phosphate O-acyltransferase: plsB (NYR95_22440).
  Phosphatidylserine => 2-Acyl-sn-glycero-3-phosphoserine. Phosphatidylserine + H2O <=> 2-Acyl-sn-glycero-3-phosphoserine + Fatty acid (R04034, EC 3.1.1.32). Catalysed by phospholipase A1/A2: NYR95_08870.
  Phosphatidylethanolamine => Ethanolamine phosphate + 1,2-Diacyl-sn-glycerol. Phosphatidylethanolamine + H2O <=> 1,2-Diacyl-sn-glycerol + Ethanolamine phosphate (R02052, EC 3.1.4.3). Catalysed by phospholipase C: NYR95_05810, NYR95_16680.
  Ethanolamine <=> Acetaldehyde. Ethanolamine <=> Acetaldehyde + Ammonia (R00749, EC 4.3.1.7). Catalysed by ethanolamine ammonia-lyase large subunit: NYR95_12810; ethanolamine ammonia-lyase small subunit: eutC (NYR95_12815).
  Phosphatidylethanolamine => 1-Acyl-sn-glycero-3-phosphoethanolamine. Phosphatidylethanolamine + H2O <=> 1-Acyl-sn-glycero-3-phosphoethanolamine + Fatty acid (R02053, EC 3.1.1.4). Catalysed by phospholipase A1/A2: NYR95_08870.
  sn-Glycero-3-phosphoethanolamine => Ethanolamine + sn-Glycerol 3-phosphate. sn-Glycero-3-phosphoethanolamine + H2O <=> Ethanolamine + sn-Glycerol 3-phosphate (R01470, EC 3.1.4.46). Catalysed by glycerophosphoryl diester phosphodiesterase: NYR95_06295, NYR95_23045.
  Phosphatidylethanolamine => 2-Acyl-sn-glycero-3-phosphoethanolamine. Phosphatidylethanolamine + H2O <=> 2-Acyl-sn-glycero-3-phosphoethanolamine + Fatty acid (R02054, EC 3.1.1.32). Catalysed by phospholipase A1/A2: NYR95_08870.
  CDP-diacylglycerol => Phosphatidate. CDP-diacylglycerol + H2O <=> CMP + Phosphatidate (R01797, EC 3.6.1.26). Catalysed by CDP-diacylglycerol pyrophosphatase: NYR95_10025.
  CDP-diacylglycerol => Phosphatidylglycerophosphate. CDP-diacylglycerol + sn-Glycerol 3-phosphate <=> CMP + Phosphatidylglycerophosphate (R01801, EC 2.7.8.5). Catalysed by CDP-diacylglycerol---glycerol-3-phosphate 3-phosphatidyltransferase: NYR95_03080, pgsA (NYR95_11990).
  Phosphatidylglycerophosphate => Phosphatidylglycerol. Phosphatidylglycerophosphate + H2O <=> Phosphatidylglycerol + Orthophosphate (R02029, EC 3.1.3.27). Catalysed by phosphatidylglycerophosphatase C: NYR95_02925.
  Phosphatidylglycerol => 1,2-Diacyl-sn-glycerol + 1,2-Diacyl-sn-glycerol. Phosphatidylglycerol + H2O <=> 1,2-Diacyl-sn-glycerol + sn-Glycerol 3-phosphate (R02027, EC 3.1.4.3). Catalysed by phospholipase C: NYR95_05810, NYR95_16680.
  Phosphatidylglycerol => Cardiolipin. 2 Phosphatidylglycerol <=> Cardiolipin + Glycerol (R07390, EC 2.7.8.-). Catalysed by cardiolipin synthase A/B: cls (NYR95_00080), cls (NYR95_21910), NYR95_22715.
  Phosphatidylglycerol => Cardiolipin. Phosphatidylglycerol + Phosphatidylethanolamine <=> Cardiolipin + Ethanolamine (R11062, EC 2.7.8.-). Catalysed by cardiolipin synthase C: NYR95_15495.

Name of this pathway: Glycerophospholipid metabolism - Xanthomonas dyei
KEGG pathway xdy00564
Class: Metabolism > Lipid metabolism

## Modules complete in this genome
  Phosphatidylcholine (PC) biosynthesis, PE => PC (M00091)
  Phosphatidylethanolamine (PE) biosynthesis, PA => PS => PE (M00093)
